One subsystem of EMBL GEMs Bifidobacterium bohemicum DSM 22767, a genome-scale metabolic model of Bifidobacterium bohemicum DSM 22767: 3 reactions and 2 genes.
The model file names no subsystems; reactions are grouped by the subsystem or pathway that their identifiers have in BiGG, VMH, KEGG or MetaCyc, so a group may be only a fragment of its pathway.

- Nicotinamide adenine dinucleotide + R Acetoin → H+ + Nicotinamide adenine dinucleotide - reduced + Diacetyl in the cytosol. Acetoin dehydrogenase (EC 1.1.1.303), encoded by WP_033520528.1.
- Nicotinamide adenine dinucleotide phosphate + R Acetoin → H+ + Nicotinamide adenine dinucleotide phosphate - reduced + Diacetyl in the cytosol. Acetoin dehydrogenase, encoded by WP_033520528.1.
- CO2 + H2O ⇌ H+ + Bicarbonate in the cytosol. HCO3 equilibration reaction (EC 4.2.1.1), encoded by WP_033522300.1 (can also be spontaneous).

Subsystem: Butanoate metabolism